A KEGG organism pathway
Organism: Methylibium petroleiphilum (Prokaryotes > Bacteria > Betaproteobacteria > Methylibium)
The steps and any description are KEGG's general ones. This genome's genes are matched to them by orthology.

[Reaction sequence 1]
Step 1: D-Fructose 6-phosphate <=> D-Mannose 6-phosphate. D-Mannose 6-phosphate <=> D-Fructose 6-phosphate (R00772, EC 5.3.1.8). Catalysed by mannose-1-phosphate guanylyltransferase / mannose-6-phosphate isomerase: Mpe_A2729, Mpe_A0629.
Step 2: D-Mannose 6-phosphate <=> D-Mannose 1-phosphate (R01818, EC 5.4.2.8). Catalysed by phosphomannomutase: Mpe_A2141.
Step 3: D-Mannose 1-phosphate => GDP-mannose. GTP + D-Mannose 1-phosphate <=> Diphosphate + GDP-mannose (R00885, EC 2.7.7.13). Catalysed by mannose-1-phosphate guanylyltransferase / mannose-6-phosphate isomerase: Mpe_A2729, Mpe_A0629.

[Reaction sequence 2]
Step 1: GDP-mannose => GDP-4-dehydro-6-deoxy-D-mannose. GDP-mannose <=> GDP-4-dehydro-6-deoxy-D-mannose + H2O (R00888, EC 4.2.1.47). Catalysed by GDPmannose 4,6-dehydratase: Mpe_A2731.
Step 2: GDP-4-dehydro-6-deoxy-D-mannose => GDP-L-fucose. GDP-L-fucose + NADP+ <=> GDP-4-dehydro-6-deoxy-D-mannose + NADPH + H+ (R05692, EC 1.1.1.271). Catalysed by GDP-L-fucose synthase: Mpe_A2730.

[Further reactions]
D-Fructose => D-Fructose 6-phosphate. ATP + D-Fructose <=> ADP + D-Fructose 6-phosphate (R00760, EC 2.7.1.4). Catalysed by fructokinase: Mpe_A2082.
D-Fructose 6-phosphate => D-Fructose 1,6-bisphosphate. ATP + D-Fructose 6-phosphate <=> ADP + D-Fructose 1,6-bisphosphate (R00756, EC 2.7.1.11). Catalysed by ATP-dependent phosphofructokinase / diphosphate-dependent phosphofructokinase: Mpe_A2776.
D-Fructose 1,6-bisphosphate => D-Fructose 6-phosphate. D-Fructose 1,6-bisphosphate + H2O <=> D-Fructose 6-phosphate + Orthophosphate (R00762, EC 3.1.3.11). Catalysed by fructose-1,6-bisphosphatase I / sedoheptulose-1,7-bisphosphatase: cbbF (Mpe_A2788); fructose-1,6-bisphosphatase I: cbbF (Mpe_A2775), cbbF (Mpe_A1481).
D-Fructose 6-phosphate <=> D-Fructose 1,6-bisphosphate. Diphosphate + D-Fructose 6-phosphate <=> Orthophosphate + D-Fructose 1,6-bisphosphate (R00764, EC 2.7.1.90). Catalysed by ATP-dependent phosphofructokinase / diphosphate-dependent phosphofructokinase: Mpe_A2776.
D-Fructose 1,6-bisphosphate <=> D-Glyceraldehyde 3-phosphate. D-Fructose 1,6-bisphosphate <=> Glycerone phosphate + D-Glyceraldehyde 3-phosphate (R01068, EC 4.1.2.13). Catalysed by fructose-bisphosphate aldolase, class II: cbbA (Mpe_A0291), cbbA (Mpe_A2793).
D-Glyceraldehyde 3-phosphate <=> Glycerone phosphate (R01015, EC 5.3.1.1). Catalysed by triosephosphate isomerase (TIM): tpiA (Mpe_A1401).
D-Fructose 1-phosphate <=> Glycerone phosphate + D-Glyceraldehyde (R02568, EC 4.1.2.13). Catalysed by fructose-bisphosphate aldolase, class II: cbbA.
D-Mannose => D-Mannose 6-phosphate. Protein N(pi)-phospho-L-histidine + D-Mannose <=> Protein histidine + D-Mannose 6-phosphate (R02630, EC 2.7.1.191). Catalysed by mannose PTS system EIIA component: Mpe_A0323.

[Compounds on the reference map, across all species]
D-Fructose 6-phosphate; D-Fructose; GDP-mannose; Glycerone phosphate; D-Glyceraldehyde 3-phosphate; D-Mannose; (S)-Lactate; L-Sorbose; alpha-D-Glucose; D-Mannose 6-phosphate; GDP-L-fucose; D-Fructose 1,6-bisphosphate; Mannitol; (S)-Lactaldehyde; Mannan; L-Rhamnose; D-Glyceraldehyde; D-Mannose 1-phosphate; D-Mannitol 1-phosphate; beta-D-Fructose 2,6-bisphosphate; D-Sorbitol; L-Rhamnulose; GDP-D-mannuronate; L-Fucose; D-Fructose 1-phosphate; Sorbitol 6-phosphate; L-Fuculose 1-phosphate; L-Rhamnulose 1-phosphate; GDP-4-dehydro-6-deoxy-D-mannose; Fructan; D-Allose; L-Fuconate; L-Fuculose; (Alginate)n; L-Rhamnonate; L-Rhamnofuranose; 1,4-beta-D-Mannan; Sorbose 1-phosphate; D-Allose 6-phosphate; GDP-6-deoxy-D-talose; L-Fucose 1-phosphate; L-Rhamnono-1,4-lactone; GDP-6-deoxy-D-mannose; beta-D-Fructose 2-phosphate; 2-Dehydro-3-deoxy-L-fuconate; 2-Dehydro-3-deoxy-L-rhamnonate; (beta-D-Mannuronate)n; Oligouronide with 4-deoxy-alpha-L-erythro-hex-4-enopyranuronosyl group; ADP-mannose; 2-(alpha-D-Mannosyl)-3-phosphoglycerate; 2-O-(alpha-D-Mannosyl)-D-glycerate; L-Fucono-1,5-lactone; D-Allulose 6-phosphate; 2,4-Diketo-3-deoxy-L-fuconate; beta-L-Fucopyranose

Name of this pathway: Fructose and mannose metabolism - Methylibium petroleiphilum
KEGG pathway mpt00051
Class: Metabolism > Carbohydrate metabolism

[Modules complete in this genome]
GDP-L-Fuc biosynthesis, GDP-Man => GDP-L-Fuc (M01016)
GDP-Man biosynthesis, Fru-6P => GDP-Man (M01000)

[Related pathways]
Glycolysis / Gluconeogenesis; Galactose metabolism; Ascorbate and aldarate metabolism; Amino sugar and nucleotide sugar metabolism; Pyruvate metabolism
